Organism: Utricularia gibba
Source: PlantRegMap
Method: promoter motif matches that lie in conserved elements or pass the FunTFBS conservation filter

Targets with a functional binding site (FunTFBS) (3):
Scf00100.g8436, Scf00237.g13485, Scf00277.g14451

Targets with a motif in a conserved element (13):
Scf00005.g965 Scf00014.g2075 Scf00016.g2380 Scf00205.g12508 Scf00229.g13245 Scf00313.g15251 Scf00346.g15945 Scf00417.g17320 Scf00425.g17454 Scf00568.g19559 Scf00568.g19560 Scf00699.g20929 Scf00993.g23162

Regulon: Scf00358.g16214 targets
